A KEGG organism pathway
Organism: Chloracidobacterium validum (Prokaryotes > Bacteria > Acidobacteriota > Chloracidobacterium)
Projected from a reference pathway through KEGG orthologs, so not all of it need apply to this organism.

Genes
* J8C06_03990: AAA family ATPase [K13525]
* J8C06_03090: Hsp20/alpha crystallin family protein [K13993]

Name of this pathway: Protein processing in endoplasmic reticulum - Chloracidobacterium validum
KEGG pathway cvl04141
Class: Genetic Information Processing > Folding, sorting and degradation
